protein > degradation > ubiquitin > E3 > RING;protein > synthesis > ribosome biogenesis > pre-rRNA processing and modifications > misc;protein > synthesis > ribosome biogenesis > export from nucleus
Chlamydomonas reinhardtii, MapMan bin assignment (MapMan 3, JGI v5.5)

Parent bin: protein > degradation > ubiquitin > E3 > RING;protein > synthesis > ribosome biogenesis > pre-rRNA processing and modifications > misc;protein > synthesis > ribosome biogenesis

Genes assigned to this bin (1):
- CHLRE_01g017500v5 (uncharacterized protein)
